Pathway: RNA degradation - Microbacterium paludicola
KEGG pathway mpal03018
Organism: Microbacterium paludicola (Prokaryotes > Bacteria > Actinomycetota > Microbacterium)
Projected from a reference pathway through KEGG orthologs, so not all of it need apply to this organism.
Class: Genetic Information Processing > Folding, sorting and degradation

[Genes]
BO218_03045: ribonuclease E/G [K08300; EC 3.1.26.12]
BO218_01930: phosphopyruvate hydratase [K01689; EC 4.2.1.11]
BO218_06015: polyribonucleotide nucleotidyltransferase [K00962; EC 2.7.7.8]
BO218_01145: ATP-dependent RNA helicase [K05592; EC 5.6.2.7]
BO218_09675: ATP-dependent DNA helicase RecQ [K03654; EC 5.6.2.4]
BO218_15620: transcription termination factor Rho [K03628]
BO218_05945: RNase J family beta-CASP ribonuclease [K12574; EC 3.1.-.-]
BO218_09160: molecular chaperone DnaK [K04043]
BO218_00840: chaperonin GroL [K04077; EC 5.6.1.7]
BO218_00585: RNA degradosome polyphosphate kinase [K00937; EC 2.7.4.1]
BO218_02295: polyphosphate kinase 2 [K22468; EC 2.7.4.34]
BO218_11120: CCA tRNA nucleotidyltransferase [K00970; EC 2.7.7.19]
